Organism: Homo sapiens
Evidence: text mining, prediction, high-throughput screens or automatic expansion of pathway diagrams; not curated as such by hand

Text-mined or predicted regulation:
DNMT3A (DNA (cytosine-5)-methyltransferase 3A) induces transcription of [this gene product] [GEREDB; PMID 16051982]
DNMT3B (DNA (cytosine-5)-methyltransferase 3B) induces transcription of [this gene product] [GEREDB; PMID 16051982]
Transcription factors without a cited paper, each regulates transcription of [this gene product]: CTCF, TFAP2C [PAZAR, DoRothEA confidence D]

Target: SLC25A31
Identifier: Q9H0C2
Protein name: ADP/ATP translocase 4